NADPH to cytochrome c oxidase via plastocyanin in Saccharina latissima
Subsystem of 16bestgem Saccharina latissima FEMALE, a genome-scale metabolic model of Saccharina latissima. It holds 3 reactions and 15 genes.

1. ferredoxin-NADP+ reductase (1.18.1.2-RXN)
   NADP+ + H+ + 2 a reduced ferredoxin [iron-sulfur] cluster ⇌ 2 an oxidized ferredoxin [iron-sulfur] cluster + NADPH  (extracellular)
   Genes: (S_latissima_F_contig1157_1259_1) or (S_latissima_F_contig1531_3734_1)

2. Q-cycle (PLASTOQUINOL--PLASTOCYANIN-REDUCTASE-RXN)
   a plastoquinol [cytosol] + 2 an oxidized plastocyanin [cytosol] + 2 H+ [extracellular] → a plastoquinone [cytosol] + 2 a reduced plastocyanin [cytosol] + 4 H+ [cytosol]
   Genes: (S_latissima_F_contig2822_8815_1) or (S_latissima_F_contig2822_8816_1) or (S_latissima_F_contig950_17256_1) or (S_latissima_F_contig3385_10109_1) or (S_latissima_F_contig10_28_1)

3. RXN1YI0-22
   4 a reduced plastocyanin [cytosol] + dioxygen [extracellular] + 8 H+ [extracellular] → 4 H+ [cytosol] + 2 H2O [extracellular] + 4 an oxidized plastocyanin [cytosol]
   Genes: (S_latissima_F_contig1072_618_1 and S_latissima_F_contig1072_616_1) or (S_latissima_F_contig3146_9595_1) or (S_latissima_F_contig663_14398_1) or (S_latissima_F_contig101_116_1) or (S_latissima_F_contig1456_3332_1) or (S_latissima_F_contig1072_616_1) or (S_latissima_F_contig3146_9595_1 and S_latissima_F_contig1308_2330_1) or (S_latissima_F_contig2042_6189_1) or (S_latissima_F_contig1308_2330_1)

Genes: S_latissima_F_contig1157_1259_1, S_latissima_F_contig1531_3734_1, S_latissima_F_contig2822_8815_1, S_latissima_F_contig2822_8816_1, S_latissima_F_contig950_17256_1, S_latissima_F_contig3385_10109_1, S_latissima_F_contig10_28_1, S_latissima_F_contig1072_618_1, S_latissima_F_contig1072_616_1, S_latissima_F_contig3146_9595_1, S_latissima_F_contig663_14398_1, S_latissima_F_contig101_116_1, S_latissima_F_contig1456_3332_1, S_latissima_F_contig1308_2330_1, S_latissima_F_contig2042_6189_1